Pentose phosphate pathway - Aquirufa lenticrescens
KEGG pathway alen00030
Organism: Aquirufa lenticrescens (Prokaryotes > Bacteria > Bacteroidota > Aquirufa)
Derived from the reference map by orthology, which does not show that the pathway is active here.
Class: Metabolism > Carbohydrate metabolism

The pentose phosphate pathway is a process of glucose turnover that produces NADPH as reducing equivalents and pentoses as essential parts of nucleotides. There are two different phases in the pathway. One is irreversible oxidative phase in which glucose-6P is converted to ribulose-5P by oxidative decarboxylation, and NADPH is generated. The other is reversible non-oxidative phase in which phosphorylated sugars are interconverted to generate xylulose-5P, ribulose-5P, and ribose-5P. Phosphoribosyl pyrophosphate (PRPP) formed from ribose-5P is an activated compound used in the biosynthesis of histidine and purine/pyrimidine nucleotides. This pathway map also shows the Entner-Doudoroff pathway where 6-P-gluconate is dehydrated and then cleaved into pyruvate and glyceraldehyde-3P.

Pentose phosphate pathway, non-oxidative phase, fructose-6P => ribose-5P (module M00007, complete in this genome):
1. D-Fructose 6-phosphate + D-Glyceraldehyde 3-phosphate <=> D-Erythrose 4-phosphate + D-Xylulose 5-phosphate (R01067, EC 2.2.1.1). Catalysed by transketolase: G9X62_10545, G9X62_10550.
2. D-Erythrose 4-phosphate + D-Fructose 6-phosphate <=> Sedoheptulose 7-phosphate + D-Glyceraldehyde 3-phosphate. Sedoheptulose 7-phosphate + D-Glyceraldehyde 3-phosphate <=> D-Erythrose 4-phosphate + D-Fructose 6-phosphate (R08575, EC 2.2.1.2). Catalysed by transaldolase: fsa (G9X62_09065).
3. Sedoheptulose 7-phosphate + D-Glyceraldehyde 3-phosphate <=> D-Ribose 5-phosphate + D-Xylulose 5-phosphate (R01641, EC 2.2.1.1). Catalysed by transketolase: G9X62_10545, G9X62_10550.
4. D-Xylulose 5-phosphate <=> D-Ribulose 5-phosphate. D-Ribulose 5-phosphate <=> D-Xylulose 5-phosphate (R01529, EC 5.1.3.1). Catalysed by ribulose-phosphate 3-epimerase: G9X62_10340.
5. D-Ribulose 5-phosphate <=> D-Ribose 5-phosphate. D-Ribose 5-phosphate <=> D-Ribulose 5-phosphate (R01056, EC 5.3.1.6). Catalysed by ribose 5-phosphate isomerase B: rpiB (G9X62_00435).

Pentose phosphate pathway (Pentose phosphate cycle) (module M00004, partly present):
1. beta-D-Glucose 6-phosphate => D-Glucono-1,5-lactone 6-phosphate. Reaction R02736 or R10907. No gene is listed for this step.
2. D-Glucono-1,5-lactone 6-phosphate => 6-Phospho-D-gluconate. Reaction R02035. No gene is listed for this step.
3. 6-Phospho-D-gluconate => D-Ribulose 5-phosphate. Reaction R01528 or R10221. No gene is listed for this step.
4. D-Ribulose 5-phosphate <=> D-Xylulose 5-phosphate. Reaction R01529 (G9X62_10340), as in step 4 of module M00007.
5. From the product of step 3: D-Ribulose 5-phosphate <=> D-Ribose 5-phosphate. Reaction R01056 (rpiB), as in step 5 of module M00007.
6. D-Ribose 5-phosphate + D-Xylulose 5-phosphate <=> Sedoheptulose 7-phosphate + D-Glyceraldehyde 3-phosphate. Reaction R01641 (G9X62_10545, G9X62_10550), as in step 3 of module M00007.
7. Sedoheptulose 7-phosphate + D-Glyceraldehyde 3-phosphate <=> D-Erythrose 4-phosphate + D-Fructose 6-phosphate. Reaction R08575 (fsa), as in step 2 of module M00007.
8. D-Erythrose 4-phosphate + D-Xylulose 5-phosphate <=> D-Fructose 6-phosphate + D-Glyceraldehyde 3-phosphate. Reaction R01067 (G9X62_10545, G9X62_10550), as in step 1 of module M00007.
9. D-Fructose 6-phosphate <=> alpha-D-Glucose 6-phosphate. alpha-D-Glucose 6-phosphate <=> D-Fructose 6-phosphate (R13199, EC 5.3.1.9). Catalysed by glucose-6-phosphate isomerase: pgi (G9X62_10665).
10. alpha-D-Glucose 6-phosphate <=> beta-D-Glucose 6-phosphate (R02739, EC 5.3.1.9). Catalysed by glucose-6-phosphate isomerase: pgi.

Formaldehyde assimilation, ribulose monophosphate pathway (module M00345, partly present):
1. D-Ribulose 5-phosphate + Formaldehyde <=> D-arabino-Hex-3-ulose 6-phosphate. Reaction R05338. No gene is listed for this step.
2. D-arabino-Hex-3-ulose 6-phosphate <=> D-Fructose 6-phosphate. Reaction R05339. No gene is listed for this step.
3. D-Fructose 6-phosphate => D-Fructose 1,6-bisphosphate. ATP + D-Fructose 6-phosphate <=> ADP + D-Fructose 1,6-bisphosphate (R00756, EC 2.7.1.11). Catalysed by 6-phosphofructokinase 1: pfkA (G9X62_10950).
4. D-Fructose 1,6-bisphosphate <=> D-Glyceraldehyde 3-phosphate. D-Fructose 1,6-bisphosphate <=> Glycerone phosphate + D-Glyceraldehyde 3-phosphate (R01068, EC 4.1.2.13). Catalysed by fructose-bisphosphate aldolase, class II: fbaA (G9X62_04610).

Further reactions:
- 2-Dehydro-3-deoxy-6-phospho-D-gluconate <=> D-Glyceraldehyde 3-phosphate + Pyruvate (R05605, EC 4.1.2.14). Catalysed by 2-dehydro-3-deoxyphosphogluconate aldolase / (4S)-4-hydroxy-2-oxoglutarate aldolase: G9X62_06745.
- D-Ribose 5-phosphate <=> 5-Phospho-alpha-D-ribose 1-diphosphate. ATP + D-Ribose 5-phosphate <=> AMP + 5-Phospho-alpha-D-ribose 1-diphosphate (R01049, EC 2.7.6.1). Catalysed by ribose-phosphate pyrophosphokinase: G9X62_10100.
- 2-Dehydro-3-deoxy-D-gluconate => 2-Dehydro-3-deoxy-6-phospho-D-gluconate. ATP + 2-Dehydro-3-deoxy-D-gluconate <=> ADP + 2-Dehydro-3-deoxy-6-phospho-D-gluconate (R01541, EC 2.7.1.45). Catalysed by 2-dehydro-3-deoxygluconokinase: G9X62_06750.
- D-Glyceraldehyde 3-phosphate => 3-Phospho-D-glycerate. D-Glyceraldehyde 3-phosphate + NADP+ + H2O <=> 3-Phospho-D-glycerate + NADPH + H+ (R01058, EC 1.2.1.9). Catalysed by glyceraldehyde-3-phosphate dehydrogenase (NADP+): G9X62_00050.
- alpha-D-Glucose 6-phosphate <=> beta-D-Fructose 6-phosphate (R02740, EC 5.3.1.9). Catalysed by glucose-6-phosphate isomerase: pgi.
- D-Glucono-1,5-lactone => D-Gluconic acid. D-Glucono-1,5-lactone + H2O <=> D-Gluconic acid (R01519, EC 3.1.1.17). Catalysed by gluconolactonase: G9X62_02285.
- D-Ribose <=> D-Ribose 5-phosphate. ATP + D-Ribose <=> ADP + D-Ribose 5-phosphate (R01051, EC 2.7.1.15). Catalysed by ribokinase: rbsK (G9X62_04795).
- alpha-D-Ribose 1-phosphate <=> D-Ribose 5-phosphate (R01057, EC 5.4.2.2). Catalysed by phosphoglucomutase: G9X62_02755.
- Deoxyribose <=> 2-Deoxy-D-ribose 5-phosphate. 2-Deoxy-D-ribose 5-phosphate + ADP <=> Deoxyribose + ATP (R02750, EC 2.7.1.15). Catalysed by ribokinase: rbsK.

Modules complete in this genome:
- PRPP biosynthesis, ribose-5P => PRPP (M00005)
- Pentose phosphate pathway, non-oxidative phase, fructose-6P => ribose-5P (M00007)
- Galacturonate degradation, bacteria, galacturonate => pyruvate + glyceraldehyde-3P (M00631)
